Pathway: FoxO signaling pathway - Pan paniscus (bonobo)
KEGG pathway pps04068
Organism: Pan paniscus (bonobo) (Eukaryotes > Animals > Mammals > Primates)
Genes are placed on KEGG's reference pathway by orthology. The organism may not use every step.
Class: Environmental Information Processing > Signal transduction

## Interactions and regulation (reference wiring, genes placed by orthology)
* TGFB1/TGFB2/TGFB3 activates TGFBR1/TGFBR2.
* TGFBR1/TGFBR2 activates SMAD3.
* ADP activates STK11.
* STK11 activates PRKAA1 group (PRKAA1, PRKAA2, PRKAB2, PRKAB1, PRKAG2, PRKAG3, PRKAG1) and FOXO1 group (FOXO1, FOXO3, FOXO4, FOXO6) by phosphorylation.
* PRKAA1 group activates FOXO1 group by phosphorylation.
* AMP activates STK11.
* SMAD4 activates SMAD3.
* MAPK8/MAPK10/MAPK9 activates FOXO1 group by phosphorylation.
* STK4 activates FOXO1 group by phosphorylation.
* NLK/100980541 [NLK] inhibits FOXO1 group by phosphorylation.
* IGF1 activates IGF1R.
* IGF1R activates IRS1/IRS2/IRS4.
* IRS1/IRS2/IRS4 activates PIK3CD group (PIK3CD, PIK3CB, PIK3CA, PIK3R2, PIK3R3, PIK3R1).
* PIK3CD group activates Phosphatidylinositol-3,4,5-trisphosphate.
* Phosphatidylinositol-3,4,5-trisphosphate activates PDPK1/100971139 [PDPK1].
* PDPK1/100971139 [PDPK1] activates CHUK/IKBKB, AKT3/AKT1/AKT2 and SGK1/SGK2/SGK3 by phosphorylation.
* SGK1/SGK2/SGK3 inhibits FOXO1 group by phosphorylation.
* AKT3/AKT1/AKT2 activates CHUK/IKBKB by phosphorylation.
* AKT3/AKT1/AKT2 inhibits FOXO1 group by phosphorylation.
* CHUK/IKBKB inhibits FOXO1 group by phosphorylation.
* CHUK/IKBKB inhibits PTEN/100995377 [PTEN].
* PTEN/100995377 [PTEN] inhibits Phosphatidylinositol-3,4,5-trisphosphate by dephosphorylation.
* INS activates INSR.
* INSR activates IRS1/IRS2/IRS4.
* SETD7 inhibits FOXO1 group by methylation.
* L-Glutamate activates GRM1.
* GRM1 binds HOMER1/HOMER2/HOMER3 and AGAP2.
* HOMER1/HOMER2/HOMER3 indirectly activates PIK3CD group.
* AGAP2 indirectly activates PIK3CD group.
* IL6 indirectly activates STAT3.
* STAT3 activates FOXO1 group.
* IL10 indirectly activates STAT3.
* CSNK1E activates FOXO1 group by phosphorylation.
* MAPK11 group (MAPK11, MAPK12, MAPK13, MAPK14) activates FOXO1 group by phosphorylation.
* CDK2 inhibits FOXO1 group by phosphorylation.
* PRMT1 activates FOXO1 group by methylation.
* USP7 inhibits FOXO1 group.
* FOXO1 group induces expression of CCNB1/CCNB2/CCNB3, CCND1/CCND2, CCNG2, CDKN2B, CDKN2D, CDKN1A, CDKN1B, RBL2, PLK1 group (PLK1, PLK2, PLK3, PLK4), GADD45B/GADD45A/GADD45G, FASLG, BCL2L11, TNFSF10, BCL6, BNIP3, ATG12/100990903 [ATG12], GABARAPL2 group (GABARAPL2, GABARAP, GABARAPL1, 100980803 [GABARAP]), CAT, SOD2, ATM, PCK2/PCK1, G6PC1/G6PC2/G6PC3, IL7R, KLF2, S1PR1/S1PR4, RAG1/RAG2, FBXO25/FBXO32 and DEPP1.
* EGF activates EGFR.
* EGFR activates GRB2.
* GRB2 activates SOS1/SOS2.
* SOS1/SOS2 activates HRAS/KRAS/NRAS.
* HRAS/KRAS/NRAS activates BRAF/RAF1/ARAF.
* BRAF/RAF1/ARAF activates MAP2K1/MAP2K2/100988437 [MAP2K2] by phosphorylation.
* MAP2K1/MAP2K2/100988437 [MAP2K2] activates MAPK3/MAPK1 by phosphorylation.
* MAPK3/MAPK1 inhibits FOXO1 group by phosphorylation.

## Genes
* PIK3CD (100989732): phosphatidylinositol 4,5-bisphosphate 3-kinase catalytic subunit delta isoform isoform X1 [K00922; EC 2.7.1.153]
* PIK3CB (100990108): phosphatidylinositol 4,5-bisphosphate 3-kinase catalytic subunit beta isoform isoform X1 [K00922; EC 2.7.1.153]
* PIK3CA (100990828): phosphatidylinositol 4,5-bisphosphate 3-kinase catalytic subunit alpha isoform [K00922; EC 2.7.1.153]
* G6PC1 (100974757): glucose-6-phosphatase catalytic subunit 1 isoform X1 [K01084; EC 3.1.3.9]
* G6PC2 (100984489): glucose-6-phosphatase 2 isoform X1 [K01084; EC 3.1.3.9]
* G6PC3 (100993144): glucose-6-phosphatase 3 isoform X1 [K01084; EC 3.1.3.9]
* PTEN (100983152): phosphatidylinositol 3,4,5-trisphosphate 3-phosphatase and dual-specificity protein phosphatase PTEN [K01110; EC 3.1.3.16, 3.1.3.48, 3.1.3.67]
* 100995377: LOW QUALITY PROTEIN: phosphatidylinositol 3,4,5-trisphosphate 3-phosphatase and dual-specificity protein phosphatase PTEN-like [K01110; EC 3.1.3.16, 3.1.3.48, 3.1.3.67]
* PCK2 (100973241): phosphoenolpyruvate carboxykinase [GTP], mitochondrial isoform X1 [K01596; EC 4.1.1.32]
* PCK1 (100982462): phosphoenolpyruvate carboxykinase, cytosolic [GTP] [K01596; EC 4.1.1.32]
* CDK2 (100981695): cyclin-dependent kinase 2 isoform X1 [K02206; EC 2.7.11.22]
* PIK3R2 (100969981): phosphatidylinositol 3-kinase regulatory subunit beta [K02649]
* PIK3R3 (100986080): phosphatidylinositol 3-kinase regulatory subunit gamma isoform X2 [K02649]
* PIK3R1 (100994315): phosphatidylinositol 3-kinase regulatory subunit alpha isoform X1 [K02649]
* HRAS (100993386): GTPase HRas isoform X1 [K02833]
* SOS1 (100972953): son of sevenless homolog 1 isoform X1 [K03099]
* SOS2 (100980038): LOW QUALITY PROTEIN: son of sevenless homolog 2 [K03099]
* CAT (100994018): catalase [K03781; EC 1.11.1.6]
* SKP2 (100978721): S-phase kinase-associated protein 2 isoform X1 [K03875]
* S1PR1 (100977957): sphingosine 1-phosphate receptor 1 [K04288]
* S1PR4 (100987683): sphingosine 1-phosphate receptor 4 [K04293]
* EGF (100975632): pro-epidermal growth factor [K04357]
* EGFR (100974885): epidermal growth factor receptor isoform X1 [K04361; EC 2.7.10.1]
* GRB2 (100993451): growth factor receptor-bound protein 2 [K04364]
* BRAF (100971666): serine/threonine-protein kinase B-raf isoform X1 [K04365; EC 2.7.11.1]
* RAF1 (100972902): RAF proto-oncogene serine/threonine-protein kinase isoform X1 [K04366; EC 2.7.11.1]
* MAP2K1 (100988422): dual specificity mitogen-activated protein kinase kinase 1 [K04368; EC 2.7.12.2]
* MAP2K2 (100977025): dual specificity mitogen-activated protein kinase kinase 2 isoform X3 [K04369; EC 2.7.12.2]
* 100988437: dual specificity mitogen-activated protein kinase kinase 2-like [K04369; EC 2.7.12.2]
* MAPK3 (100979542): mitogen-activated protein kinase 3 isoform X1 [K04371; EC 2.7.11.24]
* MAPK1 (100995567): mitogen-activated protein kinase 1 [K04371; EC 2.7.11.24]
* TGFBR2 (100985497): TGF-beta receptor type-2 isoform X1 [K04388; EC 2.7.11.30]
* FASLG (100970360): tumor necrosis factor ligand superfamily member 6 [K04389]
* GADD45B (100982764): growth arrest and DNA damage-inducible protein GADD45 beta isoform X2 [K04402]
* GADD45A (100990548): growth arrest and DNA damage-inducible protein GADD45 alpha [K04402]
* GADD45G (100992917): growth arrest and DNA damage-inducible protein GADD45 gamma [K04402]
* STK4 (100983482): serine/threonine-protein kinase 4 [K04411]
* MAPK8 (100982480): mitogen-activated protein kinase 8 isoform X1 [K04440; EC 2.7.11.24]
* MAPK10 (100984173): mitogen-activated protein kinase 10 isoform X5 [K04440; EC 2.7.11.24]
* MAPK9 (100990080): mitogen-activated protein kinase 9 isoform X1 [K04440; EC 2.7.11.24]
* MAPK11 (100980937): mitogen-activated protein kinase 11 isoform X1 [K04441; EC 2.7.11.24]
* MAPK12 (100981268): mitogen-activated protein kinase 12 isoform X1 [K04441; EC 2.7.11.24]
* MAPK13 (100982544): mitogen-activated protein kinase 13 isoform X4 [K04441; EC 2.7.11.24]
* MAPK14 (100983649): mitogen-activated protein kinase 14 isoform X4 [K04441; EC 2.7.11.24]
* AKT3 (100969217): RAC-gamma serine/threonine-protein kinase isoform X3 [K04456; EC 2.7.11.1]
* AKT1 (100969444): RAC-alpha serine/threonine-protein kinase [K04456; EC 2.7.11.1]
* AKT2 (100991804): RAC-beta serine/threonine-protein kinase isoform X1 [K04456; EC 2.7.11.1]
* CHUK (100995228): inhibitor of nuclear factor kappa-B kinase subunit alpha isoform X1 [K04467; EC 2.7.11.10]
* NLK (100979222): serine/threonine-protein kinase NLK isoform X1 [K04468; EC 2.7.11.24]
* 100980541: serine\/threonine-protein kinase NLK-like [K04468; EC 2.7.11.24]
* EP300 (100983185): histone acetyltransferase p300 isoform X2 [K04498; EC 2.3.1.48]
* CREBBP (100984888): CREB-binding protein isoform X3 [K04498; EC 2.3.1.48]
* SMAD4 (100991127): mothers against decapentaplegic homolog 4 isoform X1 [K04501]
* CCND1 (100995605): G1/S-specific cyclin-D1 isoform X2 [K04503]
* INS (100969387): insulin [K04526]
* INSR (100991905): insulin receptor isoform X1 [K04527; EC 2.7.10.1]
* SOD2 (100990423): superoxide dismutase [Mn], mitochondrial [K04564; EC 1.15.1.1]
* GRM1 (100968079): metabotropic glutamate receptor 1 isoform X1 [K04603]
* TGFBR1 (100984463): TGF-beta receptor type-1 isoform X1 [K04674; EC 2.7.11.30]
* CDKN2B (100976219): cyclin-dependent kinase 4 inhibitor B [K04685]
* STAT3 (100987766): signal transducer and activator of transcription 3 isoform X7 [K04692]
* TNFSF10 (100986991): tumor necrosis factor ligand superfamily member 10 isoform X1 [K04721]
* ATM (100982830): serine-protein kinase ATM [K04728; EC 2.7.11.1]
* IL7R (100981232): interleukin-7 receptor subunit alpha isoform X1 [K05072]
* IGF1R (100981083): insulin-like growth factor 1 receptor isoform X1 [K05087; EC 2.7.10.1]
* IL6 (100967827): interleukin-6 isoform X2 [K05405]
* IL10 (100990760): interleukin-10 isoform X1 [K05443]
* IGF1 (100982978): insulin-like growth factor I isoform X1 [K05459]
* CCNB1 (100992692): G2/mitotic-specific cyclin-B1 [K05868]
* 100971139: LOW QUALITY PROTEIN: putative 3-phosphoinositide-dependent protein kinase 2 [K06276; EC 2.7.11.1]
* PDPK1 (100981220): 3-phosphoinositide-dependent protein kinase 1 isoform X1 [K06276; EC 2.7.11.1]
* CDKN2D (100995582): cyclin-dependent kinase inhibitor 2D [K06623]
* CDKN1B (100985362): cyclin-dependent kinase inhibitor 1B [K06624]
* CDKN1A (100977916): cyclin-dependent kinase inhibitor 1 [K06625]
* PLK1 (100992499): serine/threonine-protein kinase PLK1 [K06631; EC 2.7.11.21]
* MDM2 (100968756): E3 ubiquitin-protein ligase Mdm2 isoform X1 [K06643; EC 2.3.2.27]
* IRS2 (100982406): insulin receptor substrate 2 [K07187]
* SLC2A4 (100985502): solute carrier family 2, facilitated glucose transporter member 4 [K07191]
* PRKAA1 (100975618): 5'-AMP-activated protein kinase catalytic subunit alpha-1 isoform X2 [K07198; EC 2.7.11.31]
* PRKAA2 (100991417): 5'-AMP-activated protein kinase catalytic subunit alpha-2 [K07198; EC 2.7.11.31]
* PRKAB2 (100972311): 5'-AMP-activated protein kinase subunit beta-2 [K07199]
* PRKAB1 (100975205): 5'-AMP-activated protein kinase subunit beta-1 isoform X1 [K07199]
* PRKAG2 (100987544): 5'-AMP-activated protein kinase subunit gamma-2 isoform X1 [K07200]
* PRKAG3 (100989947): 5'-AMP-activated protein kinase subunit gamma-3 isoform X1 [K07200]
* PRKAG1 (100996156): 5'-AMP-activated protein kinase subunit gamma-1 isoform X2 [K07200]
* FOXO1 (100996020): forkhead box protein O1 [K07201]
* IKBKB (100989390): inhibitor of nuclear factor kappa-B kinase subunit beta isoform X1 [K07209; EC 2.7.11.10]
* STK11 (100989684): serine/threonine-protein kinase STK11 isoform X1 [K07298; EC 2.7.11.1]
* KRAS (100990801): GTPase KRas isoform X1 [K07827]
* NRAS (100970465): GTPase NRas isoform X2 [K07828]
* ATG12 (100986285): ubiquitin-like protein ATG12 isoform X3 [K08336]
* 100990903: LOW QUALITY PROTEIN: ubiquitin-like protein ATG12 [K08336]
* GABARAPL2 (100973730): gamma-aminobutyric acid receptor-associated protein-like 2 [K08341]
* 100980803: gamma-aminobutyric acid receptor-associated protein-like 3 [K08341]
* GABARAP (100989538): gamma-aminobutyric acid receptor-associated protein [K08341]
* GABARAPL1 (100992751): gamma-aminobutyric acid receptor-associated protein-like 1 isoform X2 [K08341]
* ARAF (100990590): serine/threonine-protein kinase A-Raf isoform X1 [K08845; EC 2.7.11.1]
* PLK2 (100968426): serine/threonine-protein kinase PLK2 isoform X1 [K08861; EC 2.7.11.21]
* PLK3 (100973032): serine/threonine-protein kinase PLK3 [K08862; EC 2.7.11.21]
* PLK4 (100985260): serine/threonine-protein kinase PLK4 isoform X2 [K08863; EC 2.7.11.21]
* CSNK1E (100975570): casein kinase I isoform X3 [K08960; EC 2.7.11.1]
* 100990531: uncharacterized protein LOC100990531 [K09385]
* FOXG1 (129392900): forkhead box protein G1 [K09385]
* FOXO3 (100976373): forkhead box protein O3 [K09408]
* CCNG2 (100986996): cyclin-G2 [K10146]
* CCND2 (100990850): G1/S-specific cyclin-D2 [K10151]
* FBXO25 (100981919): F-box only protein 25 isoform X3 [K10305]
* FBXO32 (100983214): F-box only protein 32 isoform X1 [K10305]
* RAG1 (100981734): V(D)J recombination-activating protein 1 [K10628; EC 2.3.2.27]
* RAG2 (100982621): recombination-activating protein 2 [K10988]
* SIRT1 (100984983): NAD-dependent protein deacetylase sirtuin-1 isoform X2 [K11411; EC 2.3.1.286]
* SETD7 (100981554): histone-lysine N-methyltransferase SETD7 [K11431; EC 2.1.1.364]
* PRMT1 (100978572): protein arginine N-methyltransferase 1 isoform X2 [K11434; EC 2.1.1.319]
* USP7 (100979081): ubiquitin carboxyl-terminal hydrolase 7 isoform X1 [K11838; EC 3.4.19.12]
* FOXO4 (100995079): forkhead box protein O4 [K12358]
* SGK1 (100984960): serine/threonine-protein kinase Sgk1 isoform X1 [K13302; EC 2.7.11.1]
* SGK2 (100969822): serine/threonine-protein kinase Sgk2 isoform X1 [K13303; EC 2.7.11.1]
* SGK3 (100987089): serine/threonine-protein kinase Sgk3 isoform X1 [K13304; EC 2.7.11.1]
* TGFB1 (100980947): transforming growth factor beta-1 proprotein isoform X2 [K13375]
* TGFB2 (100985755): transforming growth factor beta-2 proprotein isoform X2 [K13376]
* TGFB3 (100990987): transforming growth factor beta-3 proprotein [K13377]
* HOMER1 (100980670): homer protein homolog 1 isoform X1 [K15010]
* HOMER2 (100991942): homer protein homolog 2 isoform X1 [K15010]
* HOMER3 (100996227): homer protein homolog 3 [K15010]
* BNIP3 (100970080): BCL2\/adenovirus E1B 19 kDa protein-interacting protein 3 [K15464]
* BCL6 (100984155): B-cell lymphoma 6 protein [K15618]
* IRS1 (100971596): insulin receptor substrate 1 [K16172]
* RBL2 (100978830): retinoblastoma-like protein 2 [K16332]
* BCL2L11 (100973549): bcl-2-like protein 11 isoform X7 [K16341]
* IRS4 (100991292): insulin receptor substrate 4 [K17446]
* KLF2 (106634077): Krueppel-like factor 2 [K17845]
* FOXO6 (100988564): forkhead box protein O6 [K17847]
* AGAP2 (117975411): arf-GAP with GTPase, ANK repeat and PH domain-containing protein 2 isoform X1 [K17848]
* CCNB2 (100982610): G2/mitotic-specific cyclin-B2 [K21770]
* CCNB3 (100973559): G2/mitotic-specific cyclin-B3 [K21771]
* SMAD3 (100993322): mothers against decapentaplegic homolog 3 isoform X1 [K23605]
* DEPP1 (100976675): protein DEPP1 [K27679]
